EMBL GEMs Lacinutrix venerupis DOK2 8: Sterol Biosynthesis
Organism: Lacinutrix venerupis DOK2 8
3 reactions and 1 gene.
The model file names no subsystems; reactions are grouped by the subsystem or pathway that their identifiers have in BiGG, VMH, KEGG or MetaCyc, so a group may be only a fragment of its pathway.

1. Mevalonate kinase  utp, EC 2.7.1.36
   UTP + R Mevalonate → H+ + UDP + R 5 Phosphomevalonate  (cytosol)

2. Phosphomevalonate kinase, EC 2.7.4.2
   ATP + R 5 Phosphomevalonate → ADP + R 5 Diphosphomevalonate  (cytosol)

3. Diphosphomevalonate decarboxylase, EC 4.1.1.33
   ATP + R 5 Diphosphomevalonate → ADP + CO2 + Isopentenyl diphosphate + Phosphate  (cytosol)
   Genes: WP_076734244.1